AGORA2 Collinsella aerofaciens ERR2221153: Lysine metabolism
Organism: Collinsella aerofaciens ERR2221153
6 reactions and 3 genes.

- Water + N6-Acetyl-LL-2,6-diaminoheptanedioate <-> LL-2,6-Diaminoheptanedioate + Acetate in the cytosol. N-acetyl-L,L-diaminopimelate deacetylase (EC 3.5.1.47), encoded by ERR2221153.contigs.RAST.CDS.1654 or ERR2221153.contigs.RAST.CDS.846.
- meso-2,6-Diaminoheptanedioate + proton -> Carbon dioxide + L-lysine in the cytosol. diaminopimelate decarboxylase (EC 4.1.1.20), encoded by ERR2221153.contigs.RAST.CDS.1656.
- L-Aspartate 4-semialdehyde + Pyruvate -> 2,3-Dihydrodipicolinate + 2 Water + proton in the cytosol. dihydrodipicolinate synthase (EC 4.3.3.7), no gene assigned.
- 2,3-Dihydrodipicolinate + proton + Nicotinamide adenine dinucleotide phosphate - reduced -> Nicotinamide adenine dinucleotide phosphate + 2,3,4,5-Tetrahydrodipicolinate in the cytosol. dihydrodipicolinate reductase (NADPH) (EC 1.3.1.26), no gene assigned.
- Water + proton + 2,3,4,5-Tetrahydrodipicolinate -> L-2-Amino-6-oxopimelate in the cytosol. 2,3,4,5-Tetrahydrodipicolinate conversion to L-2-Amino-6-oxopimelate (spontaneous), no gene assigned.
- L-2-Amino-6-oxopimelate -> Water + proton + 2,3,4,5-Tetrahydrodipicolinate in the cytosol. L-2-Amino-6-oxopimelate conversion to 2,3,4,5-Tetrahydrodipicolinate (spontaneous), no gene assigned.

Genes: ERR2221153.contigs.RAST.CDS.1654, ERR2221153.contigs.RAST.CDS.846, ERR2221153.contigs.RAST.CDS.1656